D-glycero-D-manno-heptose 7-phosphate biosynthesis in Thermodesulfatator indicus DSM 15286

Class: Carbohydrate biosynthesis. Proteins placed by automatic annotation (unreviewed entries).

Sub-pathway: D-glycero-alpha-D-manno-heptose 7-phosphate and D-glycero-beta-D-manno-heptose 7-phosphate from sedoheptulose 7-phosphate
Step 1 of 1: D-sedoheptulose-7-phosphate isomerase (EC 5.3.1.28). Genes: gmhA (Thein_0867, F8ACV3)
  2 D-sedoheptulose 7-phosphate = D-glycero-alpha-D-manno-heptose 7-phosphate + D-glycero-beta-D-manno-heptose 7-phosphate [RHEA:27489]
